Iron-sulfur cluster biosynthesis in Pedobacter antarcticus 4BY

Class: Cofactor biosynthesis. Proteins placed by automatic annotation (unreviewed entries).

Member: cysteine desulfurase (EC 2.8.1.7). Genes: iscS (N180_20105, A0A081PBH9)
  (sulfur carrier)-H + L-cysteine = (sulfur carrier)-SH + L-alanine [RHEA:43892]
